Organism: Gallus gallus

Inferred computationally, by protein orthology, from the curated human pathway; names of forms and residue numbers follow that pathway's proteins.

Steps in order:

1. GRB2-1 binds SOS1
Equation: SOS1 + GRB2-1 → GRB2-1:SOS1
Location: cytosol
Where:
  GRB2-1:SOS1 = complex of SOS1, GRB2-1
References, PMID: 8479541
Followed by: step 2
Leads on, in another pathway, to: GRB2-1:SOS1 binds p-Y-SHC; GRB2-1:SOS1 binds p-Y427-SHC1; GRB2-1:SOS1 binds p-IRS1,p-IRS2; Phosphorylated SHC recruits GRB2:SOS1; GRB2:SOS1 binds to phosphorylated SHC1 in complex with EGFR; GRB2-1:SOS1 binds p-3Y-SHC1

2. GRB2:SOS1 complex binds to EGF:EGFR complex
Equation: EGF-like ligands:p-6Y EGFR dimer [plasma membrane] + GRB2-1:SOS1 [cytosol] → EGF-like ligands:p-6Y-EGFR:GRB2:SOS1 [plasma membrane]
Where:
  EGF-like ligands:p-6Y EGFR dimer = complex of 2 EGF-like ligands, 2 p-6Y-EGFR
  EGF-like ligands = any of EGF(971-1023), TGFA(40-89), AREG(101-187), EPGN(23-154), BTC(32-111), EREG(63-108), HBEGF(63-148)
  p-6Y-EGFR: with O4'-phospho-L-tyrosine at 1016, O4'-phospho-L-tyrosine at 1069, O4'-phospho-L-tyrosine at 1092, O4'-phospho-L-tyrosine at 1110, O4'-phospho-L-tyrosine at 1172, O4'-phospho-L-tyrosine at 1197
  EGF-like ligands:p-6Y-EGFR:GRB2:SOS1 = complex of EGF-like ligands:p-6Y EGFR dimer, GRB2-1:SOS1
References, PMID: 7527043, 7518560
Follows, from another pathway: EGFR autophosphorylation; Phosphorylation of EGFR by SRC kinase
Followed by: step 3
Leads on, in another pathway, to: RAS GEFs promote RAS nucleotide exchange

3. SOS1-mediated nucleotide exchange of RAS (EGF:EGFR:GRB2:SOS1)
Equation: GTP [cytosol] + p21 RAS:GDP [plasma membrane] → p21 RAS:GTP [plasma membrane] + GDP [cytosol]
Catalysed by: EGF-like ligands:p-6Y-EGFR:GRB2:SOS1 [plasma membrane], guanyl-nucleotide exchange factor activity (active unit: SOS1)
Where:
  p21 RAS:GDP = complex of mature p21 RAS, GDP
  mature p21 RAS = any of S-Farn-Me PalmS NRAS, S-Farn-Me-2xPalmS HRAS
  S-Farn-Me PalmS NRAS: with S-farnesyl-L-cysteine methyl ester at 186, S-palmitoyl-L-cysteine at 181
  S-Farn-Me-2xPalmS HRAS: with S-farnesyl-L-cysteine methyl ester at 186, S-palmitoyl-L-cysteine at 181, S-palmitoyl-L-cysteine at 184
  p21 RAS:GTP = complex of mature p21 RAS, GTP
References, PMID: 8493579

Participating genes (12): AREG, BTC, EGF, EGFR, EPGN, EREG, GRB2, HBEGF, HRAS, NRAS, SOS1, TGFA

Pathway: GRB2 events in EGFR signaling
Reactome R-GGA-179812

Part of: Signaling by EGFR

References, PMID: 11498013, 11706405